EMBL GEMs Streptomonospora alba YIM 90003: Purine and Pyrimidine Biosynthesis
Organism: Streptomonospora alba YIM 90003
20 reactions and 27 genes.
The model file names no subsystems; reactions are grouped by the subsystem or pathway that their identifiers have in BiGG, VMH, KEGG or MetaCyc, so a group may be only a fragment of its pathway.

1. Adenylosuccinate synthase (ADSS), EC 6.3.4.4
   L-Aspartate + GTP + IMP → N6-(1,2-Dicarboxyethyl)-AMP + GDP + 2 H+ + Phosphate  (cytosol)
   Genes: WP_040276444.1

2. Adenylsuccinate lyase (ADSL1r), EC 4.3.2.2
   N6-(1,2-Dicarboxyethyl)-AMP ⇌ AMP + Fumarate  (cytosol)
   Genes: WP_040276441.1

3. Adenylosuccinate lyase (ADSL2r), EC 4.3.2.2
   (S)-2-[5-Amino-1-(5-phospho-D-ribosyl)imidazole-4-carboxamido]succinate ⇌ 5-Amino-1-(5-Phospho-D-ribosyl)imidazole-4-carboxamide + Fumarate  (cytosol)
   Genes: WP_040276441.1

4. Phosphoribosylaminoimidazolecarboxamide formyltransferase (AICART), EC 2.1.2.3
   10-Formyltetrahydrofolate + 5-Amino-1-(5-Phospho-D-ribosyl)imidazole-4-carboxamide ⇌ 5-Formamido-1-(5-phospho-D-ribosyl)imidazole-4-carboxamide + 5,6,7,8-Tetrahydrofolate  (cytosol)
   Genes: WP_040276205.1

5. IMP cyclohydrolase (IMPC), EC 3.5.4.10
   H2O + IMP ⇌ 5-Formamido-1-(5-phospho-D-ribosyl)imidazole-4-carboxamide  (cytosol)
   Genes: WP_040276205.1

6. Phosphoribosylglycinamide formyltransferase (GARFT), EC 2.1.2.2
   10-Formyltetrahydrofolate + N1-(5-Phospho-D-ribosyl)glycinamide ⇌ N2-Formyl-N1-(5-phospho-D-ribosyl)glycinamide + H+ + 5,6,7,8-Tetrahydrofolate  (cytosol)
   Genes: WP_052810121.1

7. Phosphoribosylformylglycinamidine synthase (PRFGS), EC 6.3.5.3
   ATP + N2-Formyl-N1-(5-phospho-D-ribosyl)glycinamide + L-Glutamine + H2O → ADP + 2-(Formamido)-N1-(5-phospho-D-ribosyl)acetamidine + L-Glutamate + H+ + Phosphate  (cytosol)
   Genes: WP_040276031.1 and WP_040276032.1

8. Phosphoribosylaminoimidazole synthase (PRAIS), EC 6.3.3.1
   ATP + 2-(Formamido)-N1-(5-phospho-D-ribosyl)acetamidine → ADP + 5-amino-1-(5-phospho-D-ribosyl)imidazole + 2 H+ + Phosphate  (cytosol)
   Genes: WP_040272017.1

9. Aspartate carbamoyltransferase (ASPCT), EC 2.1.3.2
   L-Aspartate + Carbamoyl phosphate → N-Carbamoyl-L-aspartate + H+ + Phosphate  (cytosol)
   Genes: WP_040273351.1

10. Dihydroorotase (DHORTS), EC 3.5.2.3
   (S)-Dihydroorotate + H2O ⇌ N-Carbamoyl-L-aspartate + H+  (cytosol)
   Genes: WP_040273350.1 or WP_040276849.1

11. CTP synthase (glutamine) (CTPS2), EC 6.3.4.2
   ATP + L-Glutamine + H2O + UTP → ADP + CTP + L-Glutamate + 2 H+ + Phosphate  (cytosol)
   Genes: WP_084723349.1

12. Dihydoorotic acid dehydrogenase (quinone8) (DHORD2)
   (S)-Dihydroorotate + Ubiquinone-8 → Orotate + Ubiquinol-8  (cytosol)
   Genes: WP_040275578.1

13. Orotate phosphoribosyltransferase (ORPT), EC 2.4.2.10
   Orotidine 5'-phosphate + Diphosphate ⇌ Orotate + 5-Phospho-alpha-D-ribose 1-diphosphate  (cytosol)
   Genes: WP_040276483.1

14. Glutamine phosphoribosyldiphosphate amidotransferase (GLUPRT), EC 2.4.2.14
   L-Glutamine + H2O + 5-Phospho-alpha-D-ribose 1-diphosphate → L-Glutamate + Diphosphate + 5-Phospho-beta-D-ribosylamine  (cytosol)
   Genes: WP_040272016.1 or WP_040273241.1

15. Phosphoribosylglycinamide synthase (PRAGSr), EC 6.3.4.13
   ATP + Glycine + 5-Phospho-beta-D-ribosylamine ⇌ ADP + N1-(5-Phospho-D-ribosyl)glycinamide + H+ + Phosphate  (cytosol)
   Genes: WP_040276443.1

16. Dihydroorotic acid (menaquinone-8) (DHORD5)
   (S)-Dihydroorotate + Menaquinone 8 → Menaquinol 8 + Orotate  (cytosol)
   Genes: WP_040275578.1 or (WP_040273343.1 and WP_040273344.1)

17. IMP dehydrogenase (IMPD), EC 1.1.1.205
   H2O + IMP + NAD+ → H+ + NADH + Xanthosine 5'-phosphate  (cytosol)
   Genes: WP_040270016.1 or WP_040271276.1 or WP_040272210.1 or WP_040274169.1 or (WP_040269838.1 and WP_040270016.1 and WP_040272059.1)

18. GMP synthase (GMPS2), EC 6.3.5.2
   ATP + L-Glutamine + H2O + Xanthosine 5'-phosphate → AMP + L-Glutamate + GMP + 2 H+ + Diphosphate  (cytosol)
   Genes: WP_040276917.1

19. Orotidine-5'-phosphate decarboxylase (OMPDC), EC 4.1.1.23
   H+ + Orotidine 5'-phosphate → CO2 + UMP  (cytosol)
   Genes: WP_084723138.1

20. Phosphoribosylaminoimidazolesuccinocarboxamide synthase (PRASCSi), EC 6.3.2.6
   5-amino-1-(5-phospho-D-ribosyl)imidazole-4-carboxylate + L-Aspartate + ATP → (S)-2-[5-Amino-1-(5-phospho-D-ribosyl)imidazole-4-carboxamido]succinate + ADP + H+ + Phosphate  (cytosol)
   Genes: WP_040275045.1